Central Metabolism in Actinoplanes awajinensis subsp mycoplanecinus NRRL B 16712
Subsystem of EMBL GEMs Actinoplanes awajinensis subsp mycoplanecinus NRRL B 16712, a genome-scale metabolic model of Actinoplanes awajinensis subsp mycoplanecinus NRRL B 16712. It holds 6 reactions and 11 genes.
The model file names no subsystems; reactions are grouped by the subsystem or pathway that their identifiers have in BiGG, VMH, KEGG or MetaCyc, so a group may be only a fragment of its pathway.

- Menaquinone 8 [cytosol] + Succinate [cytosol] + 2 H+ [periplasm] → Fumarate [cytosol] + 2 H+ [cytosol] + Menaquinol 8 [cytosol]. Fumarate reductase / succinate dehydrogenase (irreversible) (periplasmic, membrane potential dissipating), encoded by WP_067704536.1 and WP_067704538.1 and WP_083972440.1.
- H+ + NADPH + Succinic semialdehyde ⇌ Gamma-hydroxybutyrate + NADP+ in the cytosol. Gamma-hydroxybutyrate dehydrogenase (NADPH) (EC 1.1.1.-, 1.1.1.), encoded by WP_067703841.1.
- Butanoyl-CoA ⇌ Isobutyryl-CoA in the cytosol. Isobutyryl-CoA mutase (EC 5.4.99.13), encoded by WP_067685754.1 and WP_067688588.1.
- Myo-Inositol + NAD+ → H+ + NADH + 2-Inosose in the cytosol. Inositol 2-dehydrogenase (EC 1.1.1.18), encoded by WP_067691535.1 or WP_067700514.1 or WP_083972596.1.
- CoA + Pyruvate + Ferredoxin (oxidized form 4:2) → Acetyl-CoA + CO2 + H+ + Ferredoxin (reduced form 4:2) in the cytosol. Pyruvate synthase, encoded by WP_067706012.1.
- ATP + Phosphate + Pyruvate → AMP + H+ + Phosphoenolpyruvate + Diphosphate in the cytosol. Pyruvate,phosphate dikinase. (EC 2.7.9.1), encoded by WP_067684931.1.